Organism: Amphibacillus xylanus NBRC 15112, genome GCF_000307165.1 (Bacilli); 8 of 18 orthologous groups of one pathway present.

- GlpA, Glycerol-3-phosphate dehydrogenase (COG0578; EC 1.1.5.3): AXY_RS03645 (WP_015009425.1, 527 aa)
  a quinone + sn-glycerol 3-phosphate = dihydroxyacetone phosphate + a quinol
- GpsA, Glycerol-3-phosphate dehydrogenase (COG0240; EC 1.1.1.94): AXY_RS06365 (WP_015009971.1, 347 aa)
  (1) sn-glycerol 3-phosphate + NAD(+) = dihydroxyacetone phosphate + NADH + H(+). (2) sn-glycerol 3-phosphate + NADP(+) = dihydroxyacetone phosphate + NADPH + H(+)
- PksG, 3-hydroxy-3-methylglutaryl CoA synthase (COG3425; EC 2.3.3.10): AXY_RS06755 (WP_015010051.1, 391 aa)
  acetoacetyl-CoA + acetyl-CoA + H2O = (3S)-3-hydroxy-3-methylglutaryl-CoA + CoA + H(+)
- HMG1, Hydroxymethylglutaryl-CoA reductase (COG1257; EC 1.1.1.34): AXY_RS06750 (WP_041450129.1, 429 aa)
  (R)-mevalonate + 2 NADP(+) + CoA = (3S)-3-hydroxy-3-methylglutaryl-CoA + 2 NADPH + 2 H(+)
- ERG12, Mevalonate kinase (COG1577; EC 2.7.1.36): AXY_RS01525 (WP_015009020.1, 321 aa), AXY_RS01535 (WP_015009022.1, 362 aa)
  (R)-mevalonate + ATP = (R)-5-phosphomevalonate + ADP + H(+)
- MVD1, Mevalonate pyrophosphate decarboxylase (COG3407; EC 4.1.1.33): AXY_RS01530 (WP_015009021.1, 326 aa)
  (R)-5-diphosphomevalonate + ATP = isopentenyl diphosphate + ADP + CO2 + phosphate
- LldD, Isopentenyl-diphosphate delta-isomerase (COG1304; EC 5.3.3.2): AXY_RS01595 (WP_015009034.1, 342 aa)
  isopentenyl diphosphate = dimethylallyl diphosphate
- IspA, Geranylgeranyl pyrophosphate synthase (COG0142; EC 2.5.1.10): AXY_RS00340 (WP_015008807.1, 326 aa), AXY_RS06085 (WP_015009915.1, 294 aa), AXY_RS06395 (WP_015009977.1, 323 aa)
  isopentenyl diphosphate + (2E)-geranyl diphosphate = (2E,6E)-farnesyl diphosphate + diphosphate
Not found in this genome: DAK1 (COG2376), GldA (COG0371), ERG8 (COG3890), Idi (COG1443), Dxr (COG0743), IspD (COG1211), IspE (COG1947), IspF (COG0245), IspG (COG0821), IspH (COG0761)

Pathway or system: Isoprenoid biosynthesis.
